ATP-dependent chromatin remodeling - Balaenoptera musculus (blue whale)
KEGG pathway bmus03082
Organism: Balaenoptera musculus (blue whale) (Eukaryotes > Animals > Mammals > Artiodactyla)
The steps and any description are KEGG's general ones. This genome's genes are matched to them by orthology.
Class: Genetic Information Processing > Chromosome

Genes
  POLE3 (118897229): DNA polymerase epsilon subunit 3 [K02326; EC 2.7.7.7]
  118893239: LOW QUALITY PROTEIN: ruvB-like 1 [K04499; EC 5.6.2.4]
  RUVBL1 (118904072): ruvB-like 1 isoform X1 [K04499; EC 5.6.2.4]
  118886583: ubiquitin carboxyl-terminal hydrolase isozyme L5-like [K05610; EC 3.4.19.12]
  UCHL5 (118886845): ubiquitin carboxyl-terminal hydrolase isozyme L5 isoform X1 [K05610; EC 3.4.19.12]
  ACTB (118881303): actin, cytoplasmic 1 [K05692]
  ACTG1 (118886268): actin, cytoplasmic 2 [K05692]
  HDAC1 (118882367): histone deacetylase 1 isoform X1 [K06067; EC 3.5.1.98]
  HDAC2 (118905354): histone deacetylase 2 isoform X1 [K06067; EC 3.5.1.98]
  TRRAP (118880656): transformation/transcription domain-associated protein [K08874]
  YY1 (118889618): transcription factor YY [K09201]
  118888415: histone-binding protein RBBP4 [K10752]
  RBBP4 (118890299): histone-binding protein RBBP4 [K10752]
  118882303: core histone macro-H2A.2 isoform X1 [K11251]
  118885529: histone H2A type 1-J-like [K11251]
  118891861: core histone macro-H2A.1 isoform X1 [K11251]
  118892768: histone H2A type 3 [K11251]
  118894405: histone H2A type 2-A-like [K11251]
  118894475: histone H2A type 2-A-like [K11251]
  118896150: histone H2A.Z isoform X1 [K11251]
  118899843: histone H2AX [K11251]
  118900909: histone H2A.V isoform X1 [K11251]
  118902727: histone H2A.J [K11251]
  118903217: histone H2A type 1-C [K11251]
  118903218: histone H2A type 1 [K11251]
  118903219: histone H2A type 1-B-like [K11251]
  118903220: histone H2A type 1-B [K11251]
  118903513: LOW QUALITY PROTEIN: histone H2A type 1-A [K11251]
  118903986: histone H2A type 1-like [K11251]
  118903987: histone H2A type 1-like [K11251]
  118903988: histone H2A type 1-D-like [K11251]
  118903989: histone H2A type 1 [K11251]
  118903990: histone H2A type 1-like [K11251]
  118903991: histone H2A type 1 [K11251]
  118903992: histone H2A type 1-J-like [K11251]
  118903993: histone H2A type 1-J-like [K11251]
  118906484: histone H2A type 2-B [K11251]
  118906492: histone H2A type 2-C [K11251]
  KAT5 (118899898): histone acetyltransferase KAT5 isoform X1 [K11304; EC 2.3.1.48]
  ING3 (118901236): inhibitor of growth protein 3 [K11319]
  EP400 (118906814): E1A-binding protein p400 [K11320; EC 5.6.2.-]
  118892426: bromodomain-containing protein 8 [K11321]
  EPC1 (118889630): enhancer of polycomb-like protein [K11322]
  EPC2 (118898181): enhancer of polycomb-like protein [K11322]
  DMAP1 (118898879): DNA methyltransferase 1-associated protein 1 [K11324]
  RUVBL2 (118885878): ruvB-like 2 isoform X1 [K11338; EC 5.6.2.3]
  118883285: LOW QUALITY PROTEIN: mortality factor 4-like protein 1 [K11339]
  MORF4L1 (118890114): mortality factor 4-like protein 1 isoform X1 [K11339]
  118892686: mortality factor 4-like protein 1 [K11339]
  ACTL6A (118894306): actin-like protein 6A isoform X1 [K11340]
  118904176: LOW QUALITY PROTEIN: actin-like protein 6A [K11340]
  118890052: YEATS domain-containing protein 4 [K11341]
  YEATS4 (118902691): YEATS domain-containing protein 4 [K11341]
  MORF4L2 (118888592): mortality factor 4-like protein 2 [K11342]
  MRGBP (118882093): MRG-binding protein [K11343]
  MBD2 (118879925): methyl-CpG-binding domain protein 2 [K11590]
  MBD3 (118892213): methyl-CpG-binding domain protein 3 [K11591]
  CHD3 (118886235): chromodomain-helicase-DNA-binding protein 3 [K11642; EC 5.6.2.-]
  CHD4 (118901732): chromodomain-helicase-DNA-binding protein 4 [K11643; EC 5.6.2.-]
  SMARCA4 (118891833): SWI/SNF-related matrix-associated actin-dependent regulator of chromatin subfamily A member 2/4 [K11647; EC 5.6.2.-]
  SMARCA2 (118896809): SWI/SNF-related matrix-associated actin-dependent regulator of chromatin subfamily A member 2/4 [K11647; EC 5.6.2.-]
  SMARCB1 (118906873): SWI/SNF-related matrix-associated actin-dependent regulator of chromatin subfamily B member 1 [K11648]
  SMARCC2 (118901639): SWI/SNF-related matrix-associated actin-dependent regulator of chromatin subfamily C [K11649]
  SMARCC1 (118903401): SWI/SNF-related matrix-associated actin-dependent regulator of chromatin subfamily C [K11649]
  118881533: SWI/SNF-related matrix-associated actin-dependent regulator of chromatin subfamily D [K11650]
  118882388: SWI/SNF-related matrix-associated actin-dependent regulator of chromatin subfamily D [K11650]
  SMARCD2 (118887031): SWI/SNF-related matrix-associated actin-dependent regulator of chromatin subfamily D [K11650]
  118900174: SWI/SNF-related matrix-associated actin-dependent regulator of chromatin subfamily D [K11650]
  SMARCD3 (118900761): SWI/SNF-related matrix-associated actin-dependent regulator of chromatin subfamily D [K11650]
  SMARCD1 (118901796): SWI/SNF-related matrix-associated actin-dependent regulator of chromatin subfamily D [K11650]
  118882911: SWI/SNF-related matrix-associated actin-dependent regulator of chromatin subfamily E member 1 [K11651]
  SMARCE1 (118886356): SWI/SNF-related matrix-associated actin-dependent regulator of chromatin subfamily E member 1 [K11651]
  ACTL6B (118880589): actin-like protein 6B [K11652]
  ARID1A (118891247): AT-rich interactive domain-containing protein 1 [K11653]
  ARID1B (118905513): AT-rich interactive domain-containing protein 1 [K11653]
  SMARCA5 (118895579): SWI/SNF-related matrix-associated actin-dependent regulator of chromatin subfamily A member 5 [K11654; EC 5.6.2.-]
  BAZ1A (118890058): bromodomain adjacent to zinc finger domain protein 1A [K11655]
  CHRAC1 (118883422): chromatin accessibility complex protein 1 [K11656]
  RSF1 (118898932): remodeling and spacing factor 1 [K11657]
  BAZ1B (118880846): bromodomain adjacent to zinc finger domain protein 1B [K11658]
  RBBP7 (118888817): histone-binding protein RBBP7 [K11659]
  MTA1 (118890263): metastasis-associated protein MTA [K11660]
  MTA2 (118898944): metastasis-associated protein MTA [K11660]
  MTA3 (118906234): metastasis-associated protein MTA [K11660]
  SRCAP (118880713): helicase SRCAP/SWR1 [K11661; EC 5.6.2.-]
  ACTR6 (118902542): actin-related protein 6 [K11662]
  ZNHIT1 (118881353): zinc finger HIT domain-containing protein 1 [K11663]
  VPS72 (118894259): vacuolar protein sorting-associated protein 72 [K11664]
  INO80 (118890305): chromatin-remodeling ATPase INO80 [K11665; EC 5.6.2.-]
  INO80B (118906010): INO80 complex subunit B [K11666]
  INO80C (118906650): INO80 complex subunit C [K11667]
  INO80D (118898160): INO80 complex subunit D [K11668]
  INO80E (118881769): INO80 complex subunit E [K11669]
  TFPT (118884779): TCF3 fusion partner [K11670]
  NFRKB (118899426): nuclear factor related to kappa-B-binding protein [K11671]
  ACTR5 (118881759): actin-related protein 5 [K11672]
  ACTR8 (118903385): actin-related protein 8 [K11673]
  MCRS1 (118902587): microspherule protein 1 [K11674]
  BRD7 (118884740): bromodomain-containing protein 7 [K11723]
  SMARCA1 (118888999): SWI/SNF-related matrix-associated actin-dependent regulator of chromatin subfamily A member 1 [K11727; EC 5.6.2.-]
  BPTF (118886423): nucleosome-remodeling factor subunit BPTF [K11728]
  PBRM1 (118904080): protein polybromo-1 [K11757]
  ARID2 (118901940): AT-rich interactive domain-containing protein 2 [K11765]
  DPF2 (118899335): zinc finger protein ubi-d4 [K13196]
  118905891: zinc finger protein ubi-d4 [K13196]
  BAZ2A (118901670): bromodomain adjacent to zinc finger domain protein 2A [K15224]
  SS18 (118879867): protein SSXT [K15623]
  SS18L1 (118880756): protein SSXT [K15623]
  BRD9 (118892819): bromodomain-containing protein 9 [K22184]
  PHF10 (118905085): BRG1-associated factor 45A [K22197]
  DPF1 (118884586): zinc finger protein neuro-d4/cer-d4 [K22198]
  DPF3 (118890246): zinc finger protein neuro-d4/cer-d4 [K22198]
  GATAD2A (118892113): transcriptional repressor p66 [K23194]
  GATAD2B (118897405): transcriptional repressor p66 [K23194]
  PHF6 (118889079): PHD finger protein 6 [K23310]
  BACC1 (118886558): chromatin complexes subunit BAP18 [K23406]
  BCL7A (118880193): B-cell CLL/lymphoma 7 protein [K25605]
  BCL7C (118880850): B-cell CLL/lymphoma 7 protein [K25605]
  BCL7B (118881451): B-cell CLL/lymphoma 7 protein [K25605]
  BICRA (118885378): BRD4-interacting chromatin-remodeling complex-associated protein [K25612]
  118901847: cat eye syndrome critical region protein 2 [K25830]
  BAZ2B (118898294): bromodomain adjacent to zinc finger domain protein 2B [K26167]
  CDK2AP1 (118879820): cyclin-dependent kinase 2-associated protein 1 [K26454]
  118905278: cyclin-dependent kinase 2-associated protein 1 [K26454]
